Clusters of the STRING functional association network
Organism: Pan troglodytes
Each line gives the genes, then the name.

TNK1, ADAM15, ADAM12, SH3PXD2A, ECE2 -> Invadopodia formation, and Peptidase M13
ERP27, TMX1, PDILT, AGR2, PDIA5, AGR3 -> Thioredoxin-like, and Thioredoxin-like domain
AKR1E2, LGI4, GALNTL6, FAM162B, LGI3, ADAM22, ADAM11, HS6ST3, STEAP1-2, ZPLD1, ANO2, ADAM23, LGI1, ADAM22-2, ADAM28 -> Mixed, incl. LGI-ADAM interactions, and Protein of unknown function DUF1075
LGI4, LGI3, ADAM22, ADAM23, LGI1, ADAM22-2, ADAM28 -> LGI-ADAM interactions
AKR1E2, GALNTL6, FAM162B, HS6ST3, ZPLD1 -> Mixed, incl. Protein of unknown function DUF1075, and Heparan sulfate 6-O-sulfotransferase activity
CCDC87, RTL5, ENSPTRP00000067006, ENSPTRP00000074950, LOC467971 -> Sperm head plasma membrane, and Microtubule associated protein (MAP65/ASE1 family)
OR56B1, DENND5B, HEPHL1, CCDC15, C14H14orf28, SPSB3, PPL, ITFG1, EVPL, XDH, SLC24A3, BTNL3, BTN3A3, BTN1A1, SH2D4A, ZMAT4, SPATC1, PAGE4, BTNL8, KAZN, ENSPTRP00000062299, BTN2A2, PAGE4-2, BTN3A1, GDA, IFI30, ENSPTRP00000081295, MFGE8, VSTM5, C11H11orf54, LOC463174, SMCO4, BTN2A1 -> Mixed, incl. Butyrophilin (BTN) family interactions, and Domain of unknown function (DUF4519)
DENND5B, CCDC15, C14H14orf28, SPSB3, PPL, ITFG1, EVPL, XDH, SLC24A3, BTNL3, BTN3A3, BTN1A1, SH2D4A, ZMAT4, SPATC1, PAGE4, BTNL8, KAZN, ENSPTRP00000062299, BTN2A2, PAGE4-2, BTN3A1, GDA, IFI30, LOC463174, BTN2A1 -> Mixed, incl. Butyrophilin (BTN) family interactions, and Speriolin
SPSB3, XDH, BTNL3, BTN3A3, BTN1A1, PAGE4, BTNL8, BTN2A2, BTN3A1, GDA, LOC463174, BTN2A1 -> Butyrophilin (BTN) family interactions, and Guanine catabolic process
XDH, BTN3A3, BTN1A1, BTN2A2, BTN3A1, GDA, LOC463174 -> Butyrophilin (BTN) family interactions
DENND5B, PPL, ITFG1, EVPL, SLC24A3, ZMAT4, KAZN -> Mixed, incl. Plakin, and DENN domain-containing protein 5A/B
OR56B1, HEPHL1, ENSPTRP00000081295, MFGE8, VSTM5, C11H11orf54, SMCO4 -> Mixed, incl. Domain of unknown function (DUF4519), and Multicopper oxidase
DEPDC1, CCDC34, ADAMTS15, CCDC77, NEMP1, B3GLCT, UBALD1, IQCK, UBALD2, C18H18orf54, ZNF738, EVA1C, DONSON, DOP1B, POFUT2, YBEY, C3H3orf14, SLC49A4, SPON2, DEPDC1B, ADAMTS19, ADAM19, ADAMDEC1, CCN3, C9H9orf40, ZNF367, GSTCD, CCDC150, ADAMTSL5, NEMP2, ZNF511, FAM221A, DIP2B, ZNF713, ADAMTSL1, SPON1, DONSON-2, ADAM7, SLC35F2, FAM221A-2 -> Mixed, incl. O-glycosylation of TSR domain-containing proteins, and NEMP family
ADAMTS15, B3GLCT, EVA1C, DONSON, DOP1B, POFUT2, YBEY, SPON2, ADAMTS19, ADAM19, ADAMDEC1, CCN3, ADAMTSL5, ZNF511, FAM221A, DIP2B, ZNF713, ADAMTSL1, SPON1, DONSON-2, ADAM7, SLC35F2, FAM221A-2 -> Mixed, incl. O-glycosylation of TSR domain-containing proteins, and Reprolysin domain, adamalysin-type
ADAMTS15, B3GLCT, SPON2, ADAMTS19, ADAM19, ADAMDEC1, CCN3, ADAMTSL5, ZNF511, ADAMTSL1, SPON1, ADAM7 -> Mixed, incl. Spondin_N, and ADAMTS/ADAMTS-like
B3GLCT, SPON2, ADAM19, ADAMTSL5, ADAMTSL1, SPON1 -> Mixed, incl. Spondin_N, and UNC-6/NTR/C345C module
EVA1C, DONSON, DOP1B, POFUT2, YBEY, FAM221A, DIP2B, ZNF713, DONSON-2, SLC35F2, FAM221A-2 -> Mixed, incl. Replication fork protection, and Protein dopey
EVA1C, DONSON, POFUT2, YBEY, DONSON-2 -> Mixed, incl. FAM176 family, and Fucose metabolism
DEPDC1, CCDC34, CCDC77, NEMP1, UBALD1, IQCK, UBALD2, C18H18orf54, ZNF738, C3H3orf14, SLC49A4, DEPDC1B, C9H9orf40, ZNF367, GSTCD, CCDC150, NEMP2 -> Mixed, incl. NEMP family, and UBA-like domain-containing protein 1/2
DEPDC1, CCDC34, CCDC77, C18H18orf54, C3H3orf14, DEPDC1B, C9H9orf40, ZNF367, GSTCD, NEMP2 -> Mixed, incl. NEMP family, and RhoGAP domain
CCDC34, CCDC77, DEPDC1B, ZNF367, GSTCD -> Mixed, incl. RhoGAP domain, and Coiled-coil domain-containing protein 34/181
MAP3K6, PRDX1, TXNIP, PRDX3, PRDX5, CCS, ATP7B, PRDX2, SOD1, TXNRD3, SOD3, ERP44, TXN, SLC31A1, TXNDC2, MSRB2, TXNRD2, TSTD1, SCLY, ATP7A, ATOX1, ENSPTRP00000066724, LOC100616026, LOC736283, CK820_G0054656, ENSPTRP00000070902, TXNRD1, LOC100615743, SRXN1, NME9, PARK7, MSRA, ENSPTRP00000079686, ENSPTRP00000081633, SOD2, TXN2, ENSPTRP00000089965, ENSPTRP00000091402, TXNDC8 -> Detoxification of Reactive Oxygen Species, and Protein repair
OR5AP2, PTPN9, SEPTIN12, CDR2, SEPTIN1, SEPTIN4, ZNF616, BRSK1, TMEM150B, CDC42EP1, SEPTIN3, SEPTIN11, SYCP2L, FGD2, SEPTIN7, OR1L8, SEPTIN2, CDC42EP5, LOC107966435, KBTBD11, C4H4orf46, SEC14L1, ENSPTRP00000064877, SEPTIN5, ENSPTRP00000067474, SEPTIN6, FOXD4L4-2, CDC42EP2, SEPTIN8, ENSPTRP00000079145, SEPTIN8-2, LOC466495, TMEM250, SEPTIN9, ENSPTRP00000085846, ENSPTRP00000085929, SEPTIN10, SEPTIN14, SEPTIN14-2, CK820_G0053682, CDC42EP3 -> Mixed, incl. Septin ring, and Cdc42 effector
OR5AP2, SEPTIN12, SEPTIN1, SEPTIN4, ZNF616, BRSK1, TMEM150B, CDC42EP1, SEPTIN3, SEPTIN11, SYCP2L, SEPTIN7, OR1L8, SEPTIN2, CDC42EP5, LOC107966435, SEPTIN5, ENSPTRP00000067474, SEPTIN6, FOXD4L4-2, CDC42EP2, SEPTIN8, ENSPTRP00000079145, SEPTIN8-2, TMEM250, SEPTIN9, ENSPTRP00000085846, ENSPTRP00000085929, SEPTIN10, SEPTIN14, SEPTIN14-2, CK820_G0053682, CDC42EP3 -> Septin ring, and Cdc42 effector
SEPTIN12, SEPTIN1, SEPTIN4, CDC42EP1, SEPTIN3, SEPTIN11, SEPTIN7, SEPTIN2, CDC42EP5, SEPTIN5, ENSPTRP00000067474, SEPTIN6, CDC42EP2, SEPTIN8, ENSPTRP00000079145, SEPTIN8-2, TMEM250, SEPTIN9, ENSPTRP00000085846, ENSPTRP00000085929, SEPTIN10, SEPTIN14, SEPTIN14-2, CK820_G0053682, CDC42EP3 -> Septin ring, and Cdc42 effector
SEPTIN12, SEPTIN1, SEPTIN3, SEPTIN11, SEPTIN7, SEPTIN2, SEPTIN5, SEPTIN6, SEPTIN8, ENSPTRP00000079145, SEPTIN8-2, SEPTIN9, SEPTIN10, SEPTIN14, SEPTIN14-2, CK820_G0053682 -> Septin ring
MAP3K6, PRDX1, TXNIP, PRDX3, PRDX5, PRDX2, TXNRD3, ERP44, TXN, TXNDC2, MSRB2, TXNRD2, SCLY, ENSPTRP00000066724, LOC100616026, CK820_G0054656, TXNRD1, LOC100615743, SRXN1, NME9, MSRA, ENSPTRP00000079686, TXN2, ENSPTRP00000089965, ENSPTRP00000091402, TXNDC8 -> Protein repair, and Thioredoxin peroxidase activity
SEPTIN1, SEPTIN3, SEPTIN11, SEPTIN7, SEPTIN2, SEPTIN5, SEPTIN6, ENSPTRP00000079145, SEPTIN8-2, SEPTIN9, SEPTIN10 -> Septin
SEPTIN3, SEPTIN11, SEPTIN2, SEPTIN5, ENSPTRP00000079145 -> Septin
PRDX1, TXNIP, PRDX3, PRDX5, PRDX2, TXNRD3, ERP44, TXN, TXNRD2, SCLY, ENSPTRP00000066724, LOC100616026, TXNRD1, LOC100615743, SRXN1, NME9, ENSPTRP00000079686, TXN2, ENSPTRP00000089965, TXNDC8 -> Mixed, incl. Thioredoxin peroxidase activity, and Thioredoxin/glutathione reductase selenoprotein
CDC42EP5, ENSPTRP00000067474, CDC42EP2, ENSPTRP00000085929, CDC42EP3 -> Cdc42 effector, and GBD domain binding
PRDX1, TXNIP, PRDX3, PRDX5, TXN, ENSPTRP00000066724, LOC100616026, LOC100615743, SRXN1, TXN2, TXNDC8 -> Thioredoxin peroxidase activity, and Regulation of FOXO transcriptional activity by acetylation
OR5AP2, ZNF616, OR1L8, LOC107966435, FOXD4L4-2 -> FORKHEAD, and Odorant binding
PRDX1, PRDX3, PRDX5, ENSPTRP00000066724, SRXN1, TXNDC8 -> Thioredoxin peroxidase activity, and Sulfiredoxin activity
PTPN9, CDR2, C4H4orf46, SEC14L1, ENSPTRP00000064877, LOC466495 -> Mixed, incl. RIG-I binding, and Cerebellar degeneration-related protein 2
Pt-FCAR, LENG1, LILRA5, LENG9, LAIR2, TTYH1, MBOAT7, LENG9-2, KIR3DX1, LAIR2-2, FCAR, UNK, FCAMR, ENSPTRP00000079594, MBOAT7-2, LENG8, LENG8-2, ENSPTRP00000093423 -> Mixed, incl. IgA binding, and SAC3/GANP family
LENG9, LAIR2, TTYH1, LENG9-2, KIR3DX1, LAIR2-2, UNK, ENSPTRP00000079594, LENG8, LENG8-2 -> Mixed, incl. SAC3/GANP family, and AKAP7 25 RNA ligase-like domain
TTYH1, LENG9-2, LAIR2-2, UNK, LENG8-2 -> Mixed, incl. mRNA CDS binding, and A-kinase anchor protein 7-like, phosphoesterase domain
Pt-FCAR, LENG1, LILRA5, MBOAT7, MBOAT7-2, ENSPTRP00000093423 -> Mixed, incl. Phosphatidylinositol acyl-chain remodeling, and CBF1-interacting co-repressor CIR, N-terminal domain
METTL18, KIN, METTL7A, METTL7B, EEF1AKMT3, VCPKMT, ANTKMT, IGSF6, TMEM104, METTL23, ABHD3, NWD1, ATRAID, SNX17, TM9SF4, PLAGL2, RBBP8NL, ADARB1, ATPSCKMT, CLVS2, EEF1AKNMT, METTL9, METTL2B, ENSPTRP00000048540, EEF1AKMT2, METTL11B, CABLES2, METTL22, CSKMT, METTL26, ZBED8, LOC107971619, NEK4, PERM1, ETFBKMT, METTL21A, TMED5, CK820_G0031252, ENSPTRP00000082460, PLPP6, ENSPTRP00000088512, CK820_G0056293, ENSPTRP00000089727 -> Mixed, incl. Lysine methyltransferase, and Methyltransferase type 11
